Pathway: Starch and sucrose metabolism - Lysinibacillus capsici
KEGG pathway lcap00500
Organism: Lysinibacillus capsici (Prokaryotes > Bacteria > Bacilli > Lysinibacillus)
Genes are placed on KEGG's reference pathway by orthology. The organism may not use every step.
Class: Metabolism > Carbohydrate metabolism

[Reactions]
* Cellobiose => 6-Phospho-beta-D-glucosyl-(1,4)-D-glucose. Protein N(pi)-phospho-L-histidine + Cellobiose <=> Protein histidine + 6-Phospho-beta-D-glucosyl-(1,4)-D-glucose (R11172, EC 2.7.1.205). Catalysed by cellobiose PTS system EIIA component: ICJ70_08235; cellobiose PTS system EIIB component: ICJ70_08230; cellobiose PTS system EIIC component: ICJ70_08240.
* Starch <=> Dextrin + Maltose (R02112, EC 3.2.1.133). Catalysed by cyclomaltodextrinase / maltogenic alpha-amylase / neopullulanase: ICJ70_20890.
* Cyclomaltodextrin => Maltodextrin. Cyclomaltodextrin + H2O <=> Maltodextrin (R03122, EC 3.2.1.54). Catalysed by cyclomaltodextrinase / maltogenic alpha-amylase / neopullulanase: ICJ70_20890.
* Maltodextrin => Maltose. Maltodextrin + H2O <=> Maltose (R11262, EC 3.2.1.133). Catalysed by cyclomaltodextrinase / maltogenic alpha-amylase / neopullulanase: ICJ70_20890.
* D-Fructose => D-Fructose 6-phosphate. ATP + D-Fructose <=> ADP + D-Fructose 6-phosphate (R00760, EC 2.7.1.4). Catalysed by fructokinase: ICJ70_16225, ICJ70_23760.
